A KEGG organism pathway
Organism: Mycoplasma iguanae (Prokaryotes > Bacteria > Mycoplasmatota > Mycoplasma)
Genes are placed on KEGG's reference pathway by orthology. The organism may not use every step.
Only part of this genome's gene assignments is listed here.

Reactions:
- Inosine <=> Hypoxanthine. Inosine + Orthophosphate <=> Hypoxanthine + alpha-D-Ribose 1-phosphate (R01863, EC 2.4.2.1). Catalysed by purine-nucleoside phosphorylase: deoD (NV226_00840).
- GMP <=> GDP. ATP + GMP <=> ADP + GDP (R00332, EC 2.7.4.8). Catalysed by guanylate kinase: gmk (NV226_00345).
- Guanosine <=> Guanine. Guanosine + Orthophosphate <=> Guanine + alpha-D-Ribose 1-phosphate (R02147, EC 2.4.2.1). Catalysed by purine-nucleoside phosphorylase: deoD.
- Hypoxanthine => IMP. IMP + Diphosphate <=> Hypoxanthine + 5-Phospho-alpha-D-ribose 1-diphosphate (R01132, EC 2.4.2.8). Catalysed by hypoxanthine phosphoribosyltransferase: hpt (NV226_02525).
- Adenine <=> Deoxyadenosine. Deoxyadenosine + Orthophosphate <=> Adenine + 2-Deoxy-D-ribose 1-phosphate (R02557, EC 2.4.2.1). Catalysed by purine-nucleoside phosphorylase: deoD.
- Deoxyinosine <=> Hypoxanthine. Deoxyinosine + Orthophosphate <=> Hypoxanthine + 2-Deoxy-D-ribose 1-phosphate (R02748, EC 2.4.2.1). Catalysed by purine-nucleoside phosphorylase: deoD.
- Adenosine <=> Adenine. Adenosine + Orthophosphate <=> Adenine + alpha-D-Ribose 1-phosphate (R01561, EC 2.4.2.1). Catalysed by purine-nucleoside phosphorylase: deoD.
- Xanthine => Xanthosine 5'-phosphate. Xanthosine 5'-phosphate + Diphosphate <=> Xanthine + 5-Phospho-alpha-D-ribose 1-diphosphate (R02142, EC 2.4.2.8). Catalysed by hypoxanthine phosphoribosyltransferase: hpt.
- Xanthosine <=> Xanthine. Xanthosine + Orthophosphate <=> Xanthine + alpha-D-Ribose 1-phosphate (R02297, EC 2.4.2.1). Catalysed by purine-nucleoside phosphorylase: deoD.
- ADP => dADP. dADP + Thioredoxin disulfide + H2O <=> Thioredoxin + ADP (R02017, EC 1.17.4.1). Catalysed by ribonucleoside-diphosphate reductase alpha chain: nrdE (NV226_00230); ribonucleoside-diphosphate reductase beta chain: nrdF (NV226_00220).
- Guanine => GMP. GMP + Diphosphate <=> Guanine + 5-Phospho-alpha-D-ribose 1-diphosphate (R01229, EC 2.4.2.8). Catalysed by hypoxanthine phosphoribosyltransferase: hpt.
- GDP => dGDP. dGDP + Thioredoxin disulfide + H2O <=> GDP + Thioredoxin (R02019, EC 1.17.4.1). Catalysed by ribonucleoside-diphosphate reductase alpha chain: nrdE; ribonucleoside-diphosphate reductase beta chain: nrdF.
- dGMP <=> dGDP. ATP + dGMP <=> ADP + dGDP (R02090, EC 2.7.4.8). Catalysed by guanylate kinase: gmk.
- dZMP => dZDP. dZMP + ATP <=> dZDP + ADP (R12852, EC 2.7.4.8). Catalysed by guanylate kinase: gmk.
- Deoxyguanosine <=> Guanine. Deoxyguanosine + Orthophosphate <=> Guanine + 2-Deoxy-D-ribose 1-phosphate (R01969, EC 2.4.2.1). Catalysed by purine-nucleoside phosphorylase: deoD.
- alpha-D-Ribose 1-phosphate <=> D-Ribose 5-phosphate (R01057, EC 5.4.2.7). Catalysed by phosphopentomutase: NV226_02295.

Name of this pathway: Purine metabolism - Mycoplasma iguanae
KEGG pathway migu00230
Class: Metabolism > Nucleotide metabolism
